MapMan bin: Nucleotide metabolism > purines > extracellular ATP > ATP exporter (ANT1)
Species: Erigeron canadensis
Database: MapMan bin assignment (PLAZA 5.0)
Identifier: 6.1.6.1
Parent bin: Nucleotide metabolism > purines > extracellular ATP

Genes assigned to this bin (1):
- ECA246G3413
